# Glycolysis / Gluconeogenesis - Anaerosinus gibii
KEGG pathway sgbi00010
Organism: Anaerosinus gibii (Prokaryotes > Bacteria > other Bacillota > Anaerosinus)
The steps and any description are KEGG's general ones. This genome's genes are matched to them by orthology.
Only part of this genome's gene assignments is listed here.
Class: Metabolism > Carbohydrate metabolism

Glycolysis is the process of converting glucose into pyruvate and generating small amounts of ATP (energy) and NADH (reducing power). It is a central pathway that produces important precursor metabolites: six-carbon compounds of glucose-6P and fructose-6P and three-carbon compounds of glycerone-P, glyceraldehyde-3P, glycerate-3P, phosphoenolpyruvate, and pyruvate. Acetyl-CoA, another important precursor metabolite, is produced by oxidative decarboxylation of pyruvate. When the enzyme genes of this pathway are examined in completely sequenced genomes, the reaction steps of three-carbon compounds from glycerone-P to pyruvate form a conserved core module, which is found in almost all organisms and which sometimes contains operon structures in bacterial genomes. Gluconeogenesis is a synthesis pathway of glucose from noncarbohydrate precursors. It is essentially a reversal of glycolysis with minor variations of alternative paths.

Glycolysis (Embden-Meyerhof pathway), glucose => pyruvate (module M00001, complete in this genome):
Step 1: alpha-D-Glucose => alpha-D-Glucose 6-phosphate. ATP + alpha-D-Glucose <=> ADP + alpha-D-Glucose 6-phosphate (R01786, EC 2.7.1.1). Catalysed by hexokinase: P3F81_02640.
Step 2: alpha-D-Glucose 6-phosphate <=> D-Fructose 6-phosphate (R13199, EC 5.3.1.9). Catalysed by glucose-6-phosphate isomerase: P3F81_01910.
Step 3: D-Fructose 6-phosphate => D-Fructose 1,6-bisphosphate. ATP + D-Fructose 6-phosphate <=> ADP + D-Fructose 1,6-bisphosphate (R00756, EC 2.7.1.11). Catalysed by 6-phosphofructokinase 1: pfkA (P3F81_09580), pfkA (P3F81_09685); ATP-dependent phosphofructokinase / diphosphate-dependent phosphofructokinase: pfp (P3F81_09435).
Step 4: D-Fructose 1,6-bisphosphate <=> Glycerone phosphate + D-Glyceraldehyde 3-phosphate (R01068, EC 4.1.2.13). Catalysed by fructose-bisphosphate aldolase, class II: fba (P3F81_04815).
Step 5: Glycerone phosphate <=> D-Glyceraldehyde 3-phosphate. D-Glyceraldehyde 3-phosphate <=> Glycerone phosphate (R01015, EC 5.3.1.1). Catalysed by triosephosphate isomerase (TIM): tpiA (P3F81_10510).
Step 6: D-Glyceraldehyde 3-phosphate <=> 3-Phospho-D-glyceroyl phosphate. D-Glyceraldehyde 3-phosphate + Orthophosphate + NAD+ <=> 3-Phospho-D-glyceroyl phosphate + NADH + H+ (R01061, EC 1.2.1.12). Catalysed by glyceraldehyde 3-phosphate dehydrogenase (phosphorylating): gap (P3F81_10520).
Step 7: 3-Phospho-D-glyceroyl phosphate <=> 3-Phospho-D-glycerate. ATP + 3-Phospho-D-glycerate <=> ADP + 3-Phospho-D-glyceroyl phosphate (R01512, EC 2.7.2.3). Catalysed by phosphoglycerate kinase: P3F81_10515.
Step 8: 3-Phospho-D-glycerate <=> 2-Phospho-D-glycerate. 2-Phospho-D-glycerate <=> 3-Phospho-D-glycerate (R01518, EC 5.4.2.12). Catalysed by 2,3-bisphosphoglycerate-independent phosphoglycerate mutase: gpmI (P3F81_10505).
Step 9: 2-Phospho-D-glycerate <=> Phosphoenolpyruvate. 2-Phospho-D-glycerate <=> Phosphoenolpyruvate + H2O (R00658, EC 4.2.1.11). Catalysed by enolase 1/2/3: eno (P3F81_10490).
Step 10: Phosphoenolpyruvate => Pyruvate. ATP + Pyruvate <=> ADP + Phosphoenolpyruvate (R00200, EC 2.7.1.40). Catalysed by pyruvate kinase: pyk (P3F81_05275), pyk (P3F81_10465).

Gluconeogenesis, oxaloacetate => fructose-6P (module M00003, complete in this genome):
Step 1: Oxaloacetate => Phosphoenolpyruvate. ATP + Oxaloacetate <=> ADP + Phosphoenolpyruvate + CO2 (R00341, EC 4.1.1.49). Catalysed by phosphoenolpyruvate carboxykinase (ATP): pckA (P3F81_10460).
Step 2: Phosphoenolpyruvate <=> 2-Phospho-D-glycerate. Reaction R00658 (eno), as in step 9 of module M00001.
Step 3: 2-Phospho-D-glycerate <=> 3-Phospho-D-glycerate. Reaction R01518 (gpmI), as in step 8 of module M00001.
Step 4: 3-Phospho-D-glycerate <=> 3-Phospho-D-glyceroyl phosphate. Reaction R01512 (P3F81_10515), as in step 7 of module M00001.
Step 5: 3-Phospho-D-glyceroyl phosphate <=> D-Glyceraldehyde 3-phosphate. Reaction R01061 (gap), as in step 6 of module M00001.
Step 6: D-Glyceraldehyde 3-phosphate <=> Glycerone phosphate. Reaction R01015 (tpiA), as in step 5 of module M00001.
Step 7: Glycerone phosphate + D-Glyceraldehyde 3-phosphate <=> D-Fructose 1,6-bisphosphate. Reaction R01068 (fba), as in step 4 of module M00001.
Step 8: D-Fructose 1,6-bisphosphate => D-Fructose 6-phosphate. D-Fructose 1,6-bisphosphate + H2O <=> D-Fructose 6-phosphate + Orthophosphate (R00762, EC 3.1.3.11). Catalysed by fructose-1,6-bisphosphatase III: P3F81_00220.

Further reactions:
  Pyruvate <=> Acetyl-CoA. 2 Reduced ferredoxin + Acetyl-CoA + CO2 + 2 H+ <=> 2 Oxidized ferredoxin + Pyruvate + CoA (R01196, EC 1.2.7.1, 1.2.7.11). Catalysed by 2-oxoglutarate/2-oxoacid ferredoxin oxidoreductase subunit alpha: P3F81_11915; 2-oxoglutarate/2-oxoacid ferredoxin oxidoreductase subunit beta: P3F81_11910; pyruvate-ferredoxin/flavodoxin oxidoreductase: nifJ (P3F81_06225), nifJ (P3F81_08465).
  beta-D-Glucose => beta-D-Glucose 6-phosphate. ATP + beta-D-Glucose <=> ADP + beta-D-Glucose 6-phosphate (R01600, EC 2.7.1.1). Catalysed by hexokinase: P3F81_02640.
  alpha-D-Glucose 6-phosphate <=> beta-D-Glucose 6-phosphate (R02739, EC 5.3.1.9). Catalysed by glucose-6-phosphate isomerase: P3F81_01910.
  alpha-D-Glucose 6-phosphate <=> beta-D-Fructose 6-phosphate (R02740, EC 5.3.1.9). Catalysed by glucose-6-phosphate isomerase: P3F81_01910.
  D-Fructose 6-phosphate <=> D-Fructose 1,6-bisphosphate. Diphosphate + D-Fructose 6-phosphate <=> Orthophosphate + D-Fructose 1,6-bisphosphate (R00764, EC 2.7.1.90). Catalysed by ATP-dependent phosphofructokinase / diphosphate-dependent phosphofructokinase: pfp.
  Acetaldehyde <=> Acetate. Acetaldehyde + NAD+ + H2O <=> Acetate + NADH + H+ (R00710, EC 1.2.1.3). Catalysed by aldehyde dehydrogenase (NAD+): P3F81_04245.
  (S)-Lactate <=> Pyruvate. (S)-Lactate + NAD+ <=> Pyruvate + NADH + H+ (R00703, EC 1.1.1.27). Catalysed by L-lactate dehydrogenase: P3F81_10105.
  Ethanol <=> Acetaldehyde. Ethanol + NAD+ <=> Acetaldehyde + NADH + H+ (R00754, EC 1.1.1.1). Catalysed by alcohol dehydrogenase: P3F81_11700.
  D-Glucose 1-phosphate <=> alpha-D-Glucose 6-phosphate (R00959, EC 5.4.2.2). Catalysed by phosphomannomutase / phosphoglucomutase: P3F81_02030.

Modules complete in this genome:
  Glycolysis, core module involving three-carbon compounds (M00002)
  Gluconeogenesis, oxaloacetate => fructose-6P (M00003)
  Glycolysis (Embden-Meyerhof pathway), glucose => pyruvate (M00001)
  Pyruvate oxidation, pyruvate => acetyl-CoA (M00307)
